# Glycine, serine and threonine metabolism - Terrirhizobium terrae
KEGG pathway asit00260
Organism: Terrirhizobium terrae (Prokaryotes > Bacteria > Alphaproteobacteria > Terrirhizobium)
The steps and any description are KEGG's general ones. This genome's genes are matched to them by orthology.
Class: Metabolism > Amino acid metabolism

[Glycine cleavage system (module M00621, complete in this genome)]
1. Glycine + Lipoylprotein <=> [Protein]-S8-aminomethyldihydrolipoyllysine + CO2 (R03425, EC 1.4.4.2). Catalysed by glycine cleavage system P protein (glycine dehydrogenase): gcvP (N7E02_25750).
2. [Protein]-S8-aminomethyldihydrolipoyllysine + Tetrahydrofolate <=> Dihydrolipoylprotein + 5,10-Methylenetetrahydrofolate + Ammonia (R04125, EC 2.1.2.10). Catalysed by glycine cleavage system T protein (aminomethyltransferase): gcvT (N7E02_25740).
3. Dihydrolipoylprotein => Lipoylprotein. Dihydrolipoylprotein + NAD+ <=> Lipoylprotein + NADH + H+ (R03815, EC 1.8.1.4). Catalysed by dihydrolipoyl dehydrogenase: lpdA (N7E02_12970), lpdA (N7E02_27030).
4. From the substrate of step 2: Glycine + Tetrahydrofolate => Ammonia + 5,10-Methylenetetrahydrofolate. Glycine + Tetrahydrofolate + NAD+ <=> 5,10-Methylenetetrahydrofolate + Ammonia + CO2 + NADH + H+ (R01221, EC 1.4.1.27). Catalysed by glycine cleavage system P protein (glycine dehydrogenase): gcvP; dihydrolipoyl dehydrogenase: lpdA; glycine cleavage system T protein (aminomethyltransferase): gcvT; glycine cleavage system H protein: gcvH (N7E02_25745).

[Betaine degradation, bacteria, betaine => pyruvate (module M00975, partly present)]
1. Betaine => N,N-Dimethylglycine. Reaction R13016. No gene is listed for this step.
2. N,N-Dimethylglycine => Sarcosine. N,N-Dimethylglycine + Tetrahydrofolate + Electron-transferring flavoprotein <=> Sarcosine + 5,10-Methylenetetrahydrofolate + Reduced electron-transferring flavoprotein (R01565, EC 1.5.8.4). Catalysed by dimethylglycine dehydrogenase: N7E02_08555.
3. Sarcosine => Glycine. Sarcosine + H2O + Oxygen <=> Glycine + Formaldehyde + Hydrogen peroxide (R00610, EC 1.5.3.1). Catalysed by sarcosine oxidase, subunit alpha: N7E02_09780; sarcosine oxidase, subunit beta: N7E02_09790; sarcosine oxidase, subunit delta: N7E02_09785; sarcosine oxidase, subunit gamma: N7E02_09775. Alternatively: Sarcosine + Tetrahydrofolate + Oxygen <=> Glycine + 5,10-Methylenetetrahydrofolate + Hydrogen peroxide (R12967, EC 1.5.3.24). Catalysed by sarcosine oxidase, subunit alpha: N7E02_09780; sarcosine oxidase, subunit beta: N7E02_09790; sarcosine oxidase, subunit delta: N7E02_09785; sarcosine oxidase, subunit gamma: N7E02_09775.
4. Glycine <=> L-Serine. 5,10-Methylenetetrahydrofolate + Glycine + H2O <=> Tetrahydrofolate + L-Serine (R00945, EC 2.1.2.1). Catalysed by glycine hydroxymethyltransferase: N7E02_22885.
5. L-Serine => Pyruvate. L-Serine <=> Pyruvate + Ammonia (R00220, EC 4.3.1.17, 4.3.1.19). Catalysed by L-serine dehydratase: N7E02_25590; threonine dehydratase: N7E02_13685, N7E02_17550, ilvA (N7E02_24300).

[Threonine biosynthesis, aspartate => homoserine => threonine (module M00018, partly present)]
1. L-Aspartate => 4-Phospho-L-aspartate. Reaction R00480. No gene is listed for this step.
2. 4-Phospho-L-aspartate => L-Aspartate 4-semialdehyde. L-Aspartate 4-semialdehyde + Orthophosphate + NADP+ <=> 4-Phospho-L-aspartate + NADPH + H+ (R02291, EC 1.2.1.11). Catalysed by aspartate-semialdehyde dehydrogenase: N7E02_15015.
3. L-Aspartate 4-semialdehyde <=> L-Homoserine. L-Homoserine + NAD+ <=> L-Aspartate 4-semialdehyde + NADH + H+ (R01773, EC 1.1.1.3). Catalysed by homoserine dehydrogenase: N7E02_24795. Alternatively: L-Homoserine + NADP+ <=> L-Aspartate 4-semialdehyde + NADPH + H+ (R01775, EC 1.1.1.3). Catalysed by homoserine dehydrogenase: N7E02_24795.
4. L-Homoserine => O-Phospho-L-homoserine. ATP + L-Homoserine <=> ADP + O-Phospho-L-homoserine (R01771, EC 2.7.1.39). Catalysed by homoserine kinase type II: N7E02_20370.
5. O-Phospho-L-homoserine => L-Threonine. Reaction R01466. No gene is listed for this step.

[Ectoine degradation, ectoine => aspartate (module M00919, partly present)]
1. Ectoine => N(alpha)-Acetyl-L-2,4-diaminobutyrate. Ectoine + H2O <=> N(alpha)-Acetyl-L-2,4-diaminobutyrate (R09800, EC 3.5.4.44). Catalysed by ectoine hydrolase: doeA (N7E02_03000).
2. N(alpha)-Acetyl-L-2,4-diaminobutyrate => L-2,4-Diaminobutanoate. Reaction R09801. No gene is listed for this step.
3. L-2,4-Diaminobutanoate => L-Aspartate 4-semialdehyde. L-Glutamate + L-Aspartate 4-semialdehyde <=> 2-Oxoglutarate + L-2,4-Diaminobutanoate (R06977, EC 2.6.1.76). Catalysed by L-2,4-diaminobutyrate transaminase: N7E02_03020.
4. L-Aspartate 4-semialdehyde => L-Aspartate. L-Aspartate 4-semialdehyde + NAD+ + H2O <=> L-Aspartate + NADH + H+ (R09805, EC 1.2.1.-). Catalysed by aspartate-semialdehyde dehydrogenase: N7E02_03025.

[Serine biosynthesis, glycerate-3P => serine (module M00020, partly present)]
1. 3-Phospho-D-glycerate <=> 3-Phosphonooxypyruvate. 3-Phospho-D-glycerate + NAD+ <=> 3-Phosphonooxypyruvate + NADH + H+ (R01513, EC 1.1.1.95). Catalysed by D-3-phosphoglycerate dehydrogenase / 2-oxoglutarate reductase: serA (N7E02_08935).
2. 3-Phosphonooxypyruvate <=> O-Phospho-L-serine. O-Phospho-L-serine + 2-Oxoglutarate <=> 3-Phosphonooxypyruvate + L-Glutamate (R04173, EC 2.6.1.52). Catalysed by phosphoserine aminotransferase: N7E02_08940.
3. O-Phospho-L-serine => L-Serine. Reaction R00582. No gene is listed for this step.

[Further reactions]
* Betaine aldehyde => Betaine. Betaine aldehyde + NAD+ + H2O <=> Betaine + NADH + 2 H+ (R02565, EC 1.2.1.8). Catalysed by betaine-aldehyde dehydrogenase: betB (N7E02_20640).
* Betaine aldehyde => Betaine. Betaine aldehyde + NADP+ + H2O <=> Betaine + NADPH + 2 H+ (R02566, EC 1.2.1.8). Catalysed by betaine-aldehyde dehydrogenase: betB.
* 5-Hydroxyectoine <=> (2S,3S)-2-Acetamido-3-hydroxy-4-aminobutyrate. 5-Hydroxyectoine + H2O <=> (2S,3S)-2-Acetamido-3-hydroxy-4-aminobutyrate (R13638, EC 3.5.4.44). Catalysed by ectoine hydrolase: doeA.
* Glycine => 5-Aminolevulinate. Succinyl-CoA + Glycine <=> 5-Aminolevulinate + CoA + CO2 (R00830, EC 2.3.1.37). Catalysed by 5-aminolevulinate synthase: hemA (N7E02_12795).
* L-Threonine => 2-Oxobutanoate. L-Threonine <=> 2-Oxobutanoate + Ammonia (R00996, EC 4.3.1.19). Catalysed by threonine dehydratase: N7E02_13685, N7E02_17550, ilvA.
* L-Serine => L-Tryptophan. L-Serine + Indoleglycerol phosphate <=> L-Tryptophan + D-Glyceraldehyde 3-phosphate + H2O (R02722, EC 4.2.1.20). Catalysed by tryptophan synthase alpha chain: trpA (N7E02_15240); tryptophan synthase beta chain: trpB (N7E02_15235).
* D-Glycerate <=> Hydroxypyruvate. D-Glycerate + NAD+ <=> Hydroxypyruvate + NADH + H+ (R01388, EC 1.1.1.81). Catalysed by glyoxylate/hydroxypyruvate reductase: N7E02_16520.
* D-Glycerate <=> Hydroxypyruvate. D-Glycerate + NADP+ <=> Hydroxypyruvate + NADPH + H+ (R01392, EC 1.1.1.79, 1.1.1.81). Catalysed by glyoxylate/hydroxypyruvate reductase: N7E02_16520.
* D-Glycerate => 2-Phospho-D-glycerate. D-Glycerate + ATP <=> 2-Phospho-D-glycerate + ADP (R08572, EC 2.7.1.165). Catalysed by glycerate 2-kinase: N7E02_02420; glycerate 2-kinase: N7E02_01540.
* 2-Phospho-D-glycerate <=> 3-Phospho-D-glycerate (R01518, EC 5.4.2.11). Catalysed by 2,3-bisphosphoglycerate-dependent phosphoglycerate mutase: N7E02_16460.

[Modules complete in this genome]
* Glycine cleavage system (M00621)
